Clusters of the STRING functional association network
Organism: Microdochium bolleyi
Each line gives the genes, then the name.

A0A136III7 (CHAT domain-domain-containing protein); A0A136IJ01 (Uncharacterized protein); A0A136IJ43 (Uncharacterized protein); A0A136IJ86 (Zn(2)-C6 fungal-type domain-containing protein); A0A136IJ98 (CCHC-type domain-containing protein); A0A136IN30 (BTB domain-containing protein); A0A136INS9 (Uncharacterized protein); A0A136IP06 (Fungal_trans domain-containing protein); A0A136IPM5 (Zn(2)-C6 fungal-type domain-containing protein); A0A136ISW9 (Kelch domain-containing protein); A0A136IVF7 (Uncharacterized protein); A0A136IVY5 (Clr5 domain-containing protein); A0A136J228 (PNP_UDP_1 domain-containing protein); A0A136J3E6 (BTB domain-containing protein); A0A136J3J4 (Clr5 domain-containing protein); A0A136J6U9 (Kinesin-like protein); A0A136J9D0 (Fatty-acyl-CoA synthase); A0A136J9I8 (BTB domain-containing protein); A0A136JCV2 (Fatty-acyl-CoA synthase); A0A136JJC2 (Long-chain fatty acid transporter-like protein) -> Mixed, incl. Long-chain fatty acid transporter activity, and BTB/POZ domain
A0A136IIN7 (Ankyrin repeat-containing domain protein); A0A136IIU7 (Uncharacterized protein); A0A136IJ25 (Uncharacterized protein); A0A136IJN4 (Ankyrin repeat-containing domain protein); A0A136IK20 (Ankyrin repeat-containing domain protein); A0A136IKH6 (Ankyrin repeat-containing domain protein); A0A136IKM6 (Short chain dehydrogenase/ reductase); A0A136IKY8 (Zn(2)-C6 fungal-type domain-containing protein); A0A136IL26 (Ankyrin repeat-containing domain protein); A0A136IMS7 (Uncharacterized protein); A0A136IMV3 (Uncharacterized protein); A0A136INK3 (Uncharacterized protein); A0A136INS8 (Uncharacterized protein); A0A136IPG6 (ANK_REP_REGION domain-containing protein); A0A136IPK8 (Ankyrin repeat-containing domain protein); A0A136IPU6 (Uncharacterized protein); A0A136IQT5 (Ankyrin repeat-containing domain protein); A0A136IQZ3 (Heterokaryon incompatibility protein-domain-containing protein); A0A136IRC5 (Uncharacterized protein); A0A136IRF2 (Ankyrin repeat-containing domain protein); A0A136IRG9 (Ankyrin repeat-containing domain protein); A0A136IRL8 (Dehydrogenase/reductase); A0A136IS78 (Ankyrin repeat-containing domain protein); A0A136ISW0 (Short-chain dehydrogenase); A0A136ITL7 (Ankyrin repeat-containing domain protein); A0A136ITN2 (Uncharacterized protein); A0A136ITZ2 (Ankyrin repeat-containing domain protein); A0A136IU42 (LITAF domain-containing protein); A0A136IUG4 (Uncharacterized protein); A0A136IUK1 (GFA domain-containing protein); A0A136IUL7 (ANK_REP_REGION domain-containing protein); A0A136IUP9 (Ankyrin repeat-containing domain protein); A0A136IV10 (Uncharacterized protein); A0A136IX19 (Uncharacterized protein); A0A136IY75 (Ankyrin repeat-containing domain protein); A0A136IZ79 (Uncharacterized protein); A0A136IZV9 (Ankyrin repeat-containing domain protein); A0A136J0U4 (Uncharacterized protein); A0A136J6Y9 (Short chain dehydrogenase); A0A136J8M6 (Uncharacterized protein); A0A136JAW3 (Uncharacterized protein); A0A136JCP2 (Uncharacterized protein); A0A136JD34 (Uncharacterized protein); A0A136JDC1 (DUF2235 domain-containing protein); A0A136JH98 (Ankyrin repeat-containing domain protein); A0A136JI48 (Uncharacterized protein); A0A136JIS6 (Uncharacterized protein); A0A136JJH6 (Putative short-chain dehydrogenase/reductase family protein) -> The canonical retinoid cycle in rods (twilight vision), and Ankyrin repeats
A0A136IJ01 (Uncharacterized protein); A0A136IJ43 (Uncharacterized protein); A0A136IJ86 (Zn(2)-C6 fungal-type domain-containing protein); A0A136INS9 (Uncharacterized protein); A0A136IP06 (Fungal_trans domain-containing protein); A0A136ISW9 (Kelch domain-containing protein); A0A136IVY5 (Clr5 domain-containing protein); A0A136J3E6 (BTB domain-containing protein); A0A136J3J4 (Clr5 domain-containing protein); A0A136J6U9 (Kinesin-like protein); A0A136J9D0 (Fatty-acyl-CoA synthase); A0A136J9I8 (BTB domain-containing protein); A0A136JCV2 (Fatty-acyl-CoA synthase); A0A136JJC2 (Long-chain fatty acid transporter-like protein) -> Mixed, incl. Long-chain fatty acid transporter activity, and BTB/POZ domain
A0A136IJ01 (Uncharacterized protein); A0A136IVY5 (Clr5 domain-containing protein); A0A136J3J4 (Clr5 domain-containing protein); A0A136J6U9 (Kinesin-like protein); A0A136J9I8 (BTB domain-containing protein); A0A136JCV2 (Fatty-acyl-CoA synthase); A0A136JJC2 (Long-chain fatty acid transporter-like protein) -> Mixed, incl. Lipid import into cell, and Minus-end kinesin complex
A0A136IIU7 (Uncharacterized protein); A0A136IJ25 (Uncharacterized protein); A0A136IKY8 (Zn(2)-C6 fungal-type domain-containing protein); A0A136IMV3 (Uncharacterized protein); A0A136INK3 (Uncharacterized protein); A0A136INS8 (Uncharacterized protein); A0A136IPG6 (ANK_REP_REGION domain-containing protein); A0A136IPU6 (Uncharacterized protein); A0A136IQT5 (Ankyrin repeat-containing domain protein); A0A136IQZ3 (Heterokaryon incompatibility protein-domain-containing protein); A0A136IRC5 (Uncharacterized protein); A0A136IRL8 (Dehydrogenase/reductase); A0A136ISW0 (Short-chain dehydrogenase); A0A136ITN2 (Uncharacterized protein); A0A136IU42 (LITAF domain-containing protein); A0A136IUG4 (Uncharacterized protein); A0A136IUK1 (GFA domain-containing protein); A0A136IV10 (Uncharacterized protein); A0A136IX19 (Uncharacterized protein); A0A136J0U4 (Uncharacterized protein); A0A136J6Y9 (Short chain dehydrogenase); A0A136J8M6 (Uncharacterized protein); A0A136JCP2 (Uncharacterized protein); A0A136JD34 (Uncharacterized protein); A0A136JI48 (Uncharacterized protein); A0A136JIS6 (Uncharacterized protein); A0A136JJH6 (Putative short-chain dehydrogenase/reductase family protein) -> The canonical retinoid cycle in rods (twilight vision), and CENP-V/GFA domain
A0A136IIU7 (Uncharacterized protein); A0A136IJ25 (Uncharacterized protein); A0A136IKY8 (Zn(2)-C6 fungal-type domain-containing protein); A0A136INK3 (Uncharacterized protein); A0A136INS8 (Uncharacterized protein); A0A136IPU6 (Uncharacterized protein); A0A136IQT5 (Ankyrin repeat-containing domain protein); A0A136IQZ3 (Heterokaryon incompatibility protein-domain-containing protein); A0A136IRC5 (Uncharacterized protein); A0A136IRL8 (Dehydrogenase/reductase); A0A136ISW0 (Short-chain dehydrogenase); A0A136IU42 (LITAF domain-containing protein); A0A136IV10 (Uncharacterized protein); A0A136J0U4 (Uncharacterized protein); A0A136J6Y9 (Short chain dehydrogenase); A0A136J8M6 (Uncharacterized protein); A0A136JD34 (Uncharacterized protein); A0A136JI48 (Uncharacterized protein); A0A136JJH6 (Putative short-chain dehydrogenase/reductase family protein) -> The canonical retinoid cycle in rods (twilight vision), and Possible membrane-associated motif in LPS-induced tumor necrosis factor alpha factor (LITAF), also known as PIG7, and other animal proteins.
A0A136IIU7 (Uncharacterized protein); A0A136IJ25 (Uncharacterized protein); A0A136INK3 (Uncharacterized protein); A0A136IPU6 (Uncharacterized protein); A0A136IQT5 (Ankyrin repeat-containing domain protein); A0A136IQZ3 (Heterokaryon incompatibility protein-domain-containing protein); A0A136IRC5 (Uncharacterized protein); A0A136IRL8 (Dehydrogenase/reductase); A0A136ISW0 (Short-chain dehydrogenase); A0A136J0U4 (Uncharacterized protein); A0A136J6Y9 (Short chain dehydrogenase); A0A136JD34 (Uncharacterized protein); A0A136JI48 (Uncharacterized protein); A0A136JJH6 (Putative short-chain dehydrogenase/reductase family protein) -> Response to farnesol, and The canonical retinoid cycle in rods (twilight vision)
A0A136IJ63 (HET domain-containing protein); A0A136INX9 (Uncharacterized protein); A0A136ISC8 (Peptide methionine sulfoxide reductase MsrA); A0A136ISK5 (Uncharacterized protein); A0A136IT61 (Uncharacterized protein); A0A136IU01 (Glycosyl hydrolase); A0A136IU18 (Uncharacterized protein); A0A136IUW5 (Glycosyl hydrolase); A0A136IYV3 (Glycosyl hydrolase); A0A136IZJ8 (CBM1 domain-containing protein); A0A136J248 (Uncharacterized protein); A0A136J2M3 (Uncharacterized protein); A0A136J5W8 (Uncharacterized protein); A0A136JCS5 (Glycosyl hydrolase); A0A136JDY2 (Uncharacterized protein); A0A136JFU5 (Glycosyl hydrolase); A0A136JHQ7 (Uncharacterized protein); A0A136JI00 (Peptide-methionine (R)-S-oxide reductase) -> Mixed, incl. Glycosyl hydrolases family 43, and Oxidoreductase activity, acting on a sulfur group of donors, disulfide as acceptor
A0A136IJ63 (HET domain-containing protein); A0A136INX9 (Uncharacterized protein); A0A136J248 (Uncharacterized protein); A0A136J2M3 (Uncharacterized protein); A0A136J5W8 (Uncharacterized protein); A0A136JDY2 (Uncharacterized protein); A0A136JHQ7 (Uncharacterized protein) -> Mixed, incl. PhoD-like phosphatase, and Oxidoreductase activity, acting on a sulfur group of donors, disulfide as acceptor
A0A136IJ25 (Uncharacterized protein); A0A136INK3 (Uncharacterized protein); A0A136IPU6 (Uncharacterized protein); A0A136IQZ3 (Heterokaryon incompatibility protein-domain-containing protein); A0A136IRL8 (Dehydrogenase/reductase); A0A136J0U4 (Uncharacterized protein); A0A136J6Y9 (Short chain dehydrogenase) -> Mixed, incl. Response to farnesol, and CENP-V/GFA domain
A0A136ISK5 (Uncharacterized protein); A0A136IU01 (Glycosyl hydrolase); A0A136IU18 (Uncharacterized protein); A0A136IUW5 (Glycosyl hydrolase); A0A136IYV3 (Glycosyl hydrolase); A0A136JCS5 (Glycosyl hydrolase); A0A136JFU5 (Glycosyl hydrolase) -> Glycosyl hydrolases family 43, and MHC class II antigen presentation
A0A136IIM8 (Uncharacterized protein); A0A136IIN0 (Uncharacterized protein); A0A136IJ77 (Uncharacterized protein); A0A136IJZ5 (Uncharacterized protein); A0A136IK44 (Uncharacterized protein); A0A136IKZ6 (Glycoside hydrolase family 74 protein); A0A136IL39 (Fungal-specific transcription factor domain-domain-containing protein); A0A136IMN9 (GMC oxidoreductase); A0A136IMP7 (Aldehyde dehydrogenase); A0A136IN00 (CBM1 domain-containing protein); A0A136IQF3 (GMC_OxRdtase_N domain-containing protein); A0A136IQK5 (GMC_OxRdtase_N domain-containing protein); A0A136IQP2 (GMC_OxRdtase_N domain-containing protein); A0A136IRF5 (Choline dehydrogenase); A0A136ITB1 (GMC_OxRdtase_N domain-containing protein); A0A136ITT0 (Fungal-specific transcription factor domain-domain-containing protein); A0A136ITY8 (GMC_OxRdtase_N domain-containing protein); A0A136IUZ5 (Uncharacterized protein); A0A136IWU1 (GMC_OxRdtase_N domain-containing protein); A0A136IZ99 (GMC oxidoreductase-domain-containing protein); A0A136IZS9 (GMC_OxRdtase_N domain-containing protein); A0A136IZZ2 (GMC_OxRdtase_N domain-containing protein); A0A136J0W5 (Uncharacterized protein); A0A136J3J1 (Choline dehydrogenase); A0A136J5D4 (GMC_OxRdtase_N domain-containing protein); A0A136J6C8 (Fungal-specific transcription factor domain-containing protein); A0A136J6E3 (Cutinase transcription factor 1 beta); A0A136J8S2 (GMC oxidoreductase-domain-containing protein); A0A136J9D8 (Fungal-specific transcription factor domain-domain-containing protein); A0A136JAH3 (GMC oxidoreductase) -> Glucose-methanol-choline oxidoreductase, and Fungal-type cellulose-binding domain
A0A136IIM8 (Uncharacterized protein); A0A136IJ77 (Uncharacterized protein); A0A136IK44 (Uncharacterized protein); A0A136IMP7 (Aldehyde dehydrogenase); A0A136IN00 (CBM1 domain-containing protein); A0A136IQF3 (GMC_OxRdtase_N domain-containing protein); A0A136IQK5 (GMC_OxRdtase_N domain-containing protein); A0A136IQP2 (GMC_OxRdtase_N domain-containing protein); A0A136IRF5 (Choline dehydrogenase); A0A136ITB1 (GMC_OxRdtase_N domain-containing protein); A0A136ITY8 (GMC_OxRdtase_N domain-containing protein); A0A136IUZ5 (Uncharacterized protein); A0A136IWU1 (GMC_OxRdtase_N domain-containing protein); A0A136IZ99 (GMC oxidoreductase-domain-containing protein); A0A136IZS9 (GMC_OxRdtase_N domain-containing protein); A0A136IZZ2 (GMC_OxRdtase_N domain-containing protein); A0A136J3J1 (Choline dehydrogenase); A0A136J5D4 (GMC_OxRdtase_N domain-containing protein); A0A136J6C8 (Fungal-specific transcription factor domain-containing protein); A0A136J6E3 (Cutinase transcription factor 1 beta); A0A136J8S2 (GMC oxidoreductase-domain-containing protein); A0A136J9D8 (Fungal-specific transcription factor domain-domain-containing protein); A0A136JAH3 (GMC oxidoreductase) -> Glucose-methanol-choline oxidoreductase, and Cytochrome domain of cellobiose dehydrogenase
A0A136IJ77 (Uncharacterized protein); A0A136IK44 (Uncharacterized protein); A0A136IMP7 (Aldehyde dehydrogenase); A0A136IQF3 (GMC_OxRdtase_N domain-containing protein); A0A136IQK5 (GMC_OxRdtase_N domain-containing protein); A0A136IRF5 (Choline dehydrogenase); A0A136ITB1 (GMC_OxRdtase_N domain-containing protein); A0A136ITY8 (GMC_OxRdtase_N domain-containing protein); A0A136IUZ5 (Uncharacterized protein); A0A136IZ99 (GMC oxidoreductase-domain-containing protein); A0A136IZS9 (GMC_OxRdtase_N domain-containing protein); A0A136IZZ2 (GMC_OxRdtase_N domain-containing protein); A0A136J3J1 (Choline dehydrogenase); A0A136J5D4 (GMC_OxRdtase_N domain-containing protein); A0A136J6C8 (Fungal-specific transcription factor domain-containing protein); A0A136J6E3 (Cutinase transcription factor 1 beta); A0A136J8S2 (GMC oxidoreductase-domain-containing protein); A0A136JAH3 (GMC oxidoreductase) -> Glucose-methanol-choline oxidoreductase, and Aldehyde dehydrogenase, cysteine active site
A0A136IJ77 (Uncharacterized protein); A0A136IK44 (Uncharacterized protein); A0A136IRF5 (Choline dehydrogenase); A0A136ITY8 (GMC_OxRdtase_N domain-containing protein); A0A136IUZ5 (Uncharacterized protein); A0A136IZ99 (GMC oxidoreductase-domain-containing protein); A0A136IZS9 (GMC_OxRdtase_N domain-containing protein); A0A136J3J1 (Choline dehydrogenase); A0A136J5D4 (GMC_OxRdtase_N domain-containing protein); A0A136J6C8 (Fungal-specific transcription factor domain-containing protein); A0A136J6E3 (Cutinase transcription factor 1 beta); A0A136J8S2 (GMC oxidoreductase-domain-containing protein); A0A136JAH3 (GMC oxidoreductase) -> Glucose-methanol-choline oxidoreductase, and Tetratricopeptide repeat
A0A136IJ77 (Uncharacterized protein); A0A136IRF5 (Choline dehydrogenase); A0A136ITY8 (GMC_OxRdtase_N domain-containing protein); A0A136IZ99 (GMC oxidoreductase-domain-containing protein); A0A136J3J1 (Choline dehydrogenase); A0A136J6C8 (Fungal-specific transcription factor domain-containing protein); A0A136J8S2 (GMC oxidoreductase-domain-containing protein); A0A136JAH3 (GMC oxidoreductase) -> Glucose-methanol-choline oxidoreductase, and alpha-L-arabinofuranosidase activity
A0A136IK44 (Uncharacterized protein); A0A136IUZ5 (Uncharacterized protein); A0A136IZS9 (GMC_OxRdtase_N domain-containing protein); A0A136J5D4 (GMC_OxRdtase_N domain-containing protein); A0A136J6E3 (Cutinase transcription factor 1 beta) -> Glucose-methanol-choline oxidoreductase, and Tetratricopeptide repeat
A0A136IMP7 (Aldehyde dehydrogenase); A0A136IQF3 (GMC_OxRdtase_N domain-containing protein); A0A136IQK5 (GMC_OxRdtase_N domain-containing protein); A0A136ITB1 (GMC_OxRdtase_N domain-containing protein); A0A136IZZ2 (GMC_OxRdtase_N domain-containing protein) -> Glucose-methanol-choline oxidoreductase
A0A136IVX4 (F-box domain-containing protein); A0A136IWC2 (VPS37 C-terminal domain-containing protein); A0A136IWY2 (Uncharacterized protein); A0A136IX38 (DNA replication/checkpoint protein); A0A136IXA9 (Mus7/MMS22 family-domain-containing protein); A0A136IXQ1 (F-box domain-containing protein) -> Mixed, incl. F-box only protein FBXO9/FBXO48, and DNA replication/checkpoint protein
A0A136IIQ5 (Beta-glucosidase); A0A136IKY3 (Glycoside hydrolase superfamily); A0A136IMK0 (Putative beta-glucosidase); A0A136IN49 (Beta-glucosidase C); A0A136IQH6 (Beta-glucosidase); A0A136IQM8 (Beta-glucosidase); A0A136IRK1 (Fungal-specific transcription factor domain-domain-containing protein); A0A136IS41 (Glycoside hydrolase superfamily); A0A136IT04 (Glucan 1,3-beta-glucosidase); A0A136ITJ3 (Cel3e putative secreted beta-glucosidase); A0A136IUI9 (Glycoside hydrolase superfamily); A0A136IUR7 (Glycosyl hydrolase family 3 N terminal domain-domain-containing protei); A0A136IVR0 (Glucanase); A0A136IX14 (Beta-glucosidase); A0A136IXX9 (Glycoside hydrolase family 55 protein); A0A136IY24 (Glucanase); A0A136IY49 (1,3-beta-glucanosyltransferase); A0A136IYQ6 (Glycoside hydrolase superfamily); A0A136IZB8 (Beta-glucosidase); A0A136IZF4 (Glycoside hydrolase superfamily); A0A136IZP0 (Glycoside hydrolase superfamily); A0A136IZZ3 (Glycoside hydrolase superfamily); A0A136J0H1 (1,3-beta-glucan synthase component); A0A136J157 (Beta-glucosidase); A0A136J3H6 (SET domain protein); A0A136J3I1 (Ubiquitin-like domain-containing protein); A0A136J3S3 (Glycoside hydrolase superfamily); A0A136J5C1 (Glycoside hydrolase superfamily); A0A136J631 (Glucanase); A0A136J7Z7 (Beta-glucosidase); A0A136J8S6 (Beta-glucosidase); A0A136J9K2 (Glycosyl hydrolase family 3 N terminal domain-containing protein); A0A136J9L0 (Glycoside hydrolase family 3 protein); A0A136J9S4 (Thioredox_DsbH domain-containing protein); A0A136JB39 (Family 1 glycosyl hydrolase); A0A136JB43 (Glucan 1,3-beta-glucosidase GLUC78); A0A136JBC1 (Uncharacterized protein); A0A136JBN6 (Beta-glucosidase); A0A136JD51 (Beta-glucosidase); A0A136JG11 (Glycoside hydrolase family 55 protein); A0A136JGK5 (Glycoside hydrolase superfamily); A0A136JGK9 (Glucosidase); A0A136JGR4 (Beta-glucosidase); A0A136JGU3 (MINDY_DUB domain-containing protein); A0A136JHW9 (Glycoside hydrolase superfamily); A0A136JJU9 (Fibronectin type III-like domain-domain-containing protein) -> Beta-glucosidase activity, and Glycosyl hydrolase family 1
A0A136IIQ5 (Beta-glucosidase); A0A136IKY3 (Glycoside hydrolase superfamily); A0A136IN49 (Beta-glucosidase C); A0A136IQH6 (Beta-glucosidase); A0A136IQM8 (Beta-glucosidase); A0A136IS41 (Glycoside hydrolase superfamily); A0A136ITJ3 (Cel3e putative secreted beta-glucosidase); A0A136IUI9 (Glycoside hydrolase superfamily); A0A136IUR7 (Glycosyl hydrolase family 3 N terminal domain-domain-containing protei); A0A136IX14 (Beta-glucosidase); A0A136IXX9 (Glycoside hydrolase family 55 protein); A0A136IY49 (1,3-beta-glucanosyltransferase); A0A136IYQ6 (Glycoside hydrolase superfamily); A0A136IZB8 (Beta-glucosidase); A0A136IZZ3 (Glycoside hydrolase superfamily); A0A136J0H1 (1,3-beta-glucan synthase component); A0A136J157 (Beta-glucosidase); A0A136J3S3 (Glycoside hydrolase superfamily); A0A136J5C1 (Glycoside hydrolase superfamily); A0A136J7Z7 (Beta-glucosidase); A0A136J8S6 (Beta-glucosidase); A0A136J9K2 (Glycosyl hydrolase family 3 N terminal domain-containing protein); A0A136J9L0 (Glycoside hydrolase family 3 protein); A0A136JB43 (Glucan 1,3-beta-glucosidase GLUC78); A0A136JBN6 (Beta-glucosidase); A0A136JD51 (Beta-glucosidase); A0A136JG11 (Glycoside hydrolase family 55 protein); A0A136JGK9 (Glucosidase); A0A136JHW9 (Glycoside hydrolase superfamily); A0A136JJU9 (Fibronectin type III-like domain-domain-containing protein) -> Beta-glucosidase activity
A0A136IIQ5 (Beta-glucosidase); A0A136IN49 (Beta-glucosidase C); A0A136IQH6 (Beta-glucosidase); A0A136IQM8 (Beta-glucosidase); A0A136ITJ3 (Cel3e putative secreted beta-glucosidase); A0A136IUI9 (Glycoside hydrolase superfamily); A0A136IX14 (Beta-glucosidase); A0A136IXX9 (Glycoside hydrolase family 55 protein); A0A136IYQ6 (Glycoside hydrolase superfamily); A0A136IZB8 (Beta-glucosidase); A0A136J157 (Beta-glucosidase); A0A136J3S3 (Glycoside hydrolase superfamily); A0A136J5C1 (Glycoside hydrolase superfamily); A0A136J7Z7 (Beta-glucosidase); A0A136J8S6 (Beta-glucosidase); A0A136J9K2 (Glycosyl hydrolase family 3 N terminal domain-containing protein); A0A136J9L0 (Glycoside hydrolase family 3 protein); A0A136JB43 (Glucan 1,3-beta-glucosidase GLUC78); A0A136JBN6 (Beta-glucosidase); A0A136JD51 (Beta-glucosidase); A0A136JG11 (Glycoside hydrolase family 55 protein); A0A136JGK9 (Glucosidase); A0A136JHW9 (Glycoside hydrolase superfamily) -> Glycoside hydrolase family 3 C-terminal domain, and Glucan endo-1,3-beta-D-glucosidase activity
A0A136IN49 (Beta-glucosidase C); A0A136IQM8 (Beta-glucosidase); A0A136ITJ3 (Cel3e putative secreted beta-glucosidase); A0A136IUI9 (Glycoside hydrolase superfamily); A0A136IXX9 (Glycoside hydrolase family 55 protein); A0A136IYQ6 (Glycoside hydrolase superfamily); A0A136J157 (Beta-glucosidase); A0A136J3S3 (Glycoside hydrolase superfamily); A0A136J5C1 (Glycoside hydrolase superfamily); A0A136J7Z7 (Beta-glucosidase); A0A136J9K2 (Glycosyl hydrolase family 3 N terminal domain-containing protein); A0A136J9L0 (Glycoside hydrolase family 3 protein); A0A136JB43 (Glucan 1,3-beta-glucosidase GLUC78); A0A136JBN6 (Beta-glucosidase); A0A136JD51 (Beta-glucosidase); A0A136JG11 (Glycoside hydrolase family 55 protein); A0A136JGK9 (Glucosidase); A0A136JHW9 (Glycoside hydrolase superfamily) -> Beta-glucosidase activity
A0A136ITJ3 (Cel3e putative secreted beta-glucosidase); A0A136IUI9 (Glycoside hydrolase superfamily); A0A136IXX9 (Glycoside hydrolase family 55 protein); A0A136IYQ6 (Glycoside hydrolase superfamily); A0A136J157 (Beta-glucosidase); A0A136J3S3 (Glycoside hydrolase superfamily); A0A136J5C1 (Glycoside hydrolase superfamily); A0A136JB43 (Glucan 1,3-beta-glucosidase GLUC78); A0A136JG11 (Glycoside hydrolase family 55 protein); A0A136JGK9 (Glucosidase); A0A136JHW9 (Glycoside hydrolase superfamily) -> Glucan endo-1,3-beta-D-glucosidase activity, and Glucan exo-1,3-beta-glucosidase activity
A0A136IUI9 (Glycoside hydrolase superfamily); A0A136IXX9 (Glycoside hydrolase family 55 protein); A0A136J5C1 (Glycoside hydrolase superfamily); A0A136JB43 (Glucan 1,3-beta-glucosidase GLUC78); A0A136JGK9 (Glucosidase) -> Glucan endo-1,3-beta-D-glucosidase activity, and Glucan exo-1,3-beta-glucosidase activity
A0A136IIU7 (Uncharacterized protein); A0A136IRC5 (Uncharacterized protein); A0A136ISW0 (Short-chain dehydrogenase); A0A136JI48 (Uncharacterized protein); A0A136JJH6 (Putative short-chain dehydrogenase/reductase family protein) -> Response to farnesol, and Cell morphogenesis
A0A136IT04 (Glucan 1,3-beta-glucosidase); A0A136IVR0 (Glucanase); A0A136IY24 (Glucanase); A0A136IZF4 (Glycoside hydrolase superfamily); A0A136IZP0 (Glycoside hydrolase superfamily); A0A136J631 (Glucanase); A0A136J9S4 (Thioredox_DsbH domain-containing protein); A0A136JB39 (Family 1 glycosyl hydrolase); A0A136JBC1 (Uncharacterized protein); A0A136JGK5 (Glycoside hydrolase superfamily); A0A136JGU3 (MINDY_DUB domain-containing protein) -> Mixed, incl. Cellulose degradation, and Glycosyl hydrolase family 1
A0A136IVR0 (Glucanase); A0A136IY24 (Glucanase); A0A136IZF4 (Glycoside hydrolase superfamily); A0A136IZP0 (Glycoside hydrolase superfamily); A0A136J631 (Glucanase) -> Cellulose degradation, and Cellulose binding
A0A136IVB3 (HET domain-containing protein); A0A136IWA0 (Uncharacterized protein); A0A136IWT8 (Uncharacterized protein); A0A136J6L2 (RBR-type E3 ubiquitin transferase); A0A136JB88 (Mitochondrial protein from FMP27-domain-containing protein); A0A136JJV8 (WHIM1 domain-containing protein) -> Mixed, incl. WSTF, HB1, Itc1p, MBD9 motif 1, and AKT phosphorylates targets in the cytosol
A0A136IJX9 (Exo-polygalacturonase); A0A136IK14 (Major facilitator superfamily domain-containing protein); A0A136IKH1 (Tyrosinase_Cu-bd domain-containing protein); A0A136IKR7 (Tyrosinase_Cu-bd domain-containing protein); A0A136IL66 (The polygalacturonase); A0A136ILZ0 (Tyrosinase_Cu-bd domain-containing protein); A0A136IM69 (Uncharacterized protein); A0A136IM80 (Tyrosinase_Cu-bd domain-containing protein); A0A136IMC1 (Uncharacterized protein); A0A136IMD0 (Uncharacterized protein); A0A136IN51 (Peptidase_M43 domain-containing protein); A0A136INA1 (Uncharacterized protein); A0A136INC9 (Tyrosinase_Cu-bd domain-containing protein); A0A136INM5 (Tyrosinase_Cu-bd domain-containing protein); A0A136INV6 (Tyrosinase_Cu-bd domain-containing protein); A0A136IPL9 (Uncharacterized protein); A0A136IQD4 (Uncharacterized protein); A0A136IQG0 (Major facilitator superfamily domain-containing protein); A0A136IQH3 (Uncharacterized protein); A0A136IQI3 (Pectate lyase); A0A136IQT6 (ABC transporter CDR4); A0A136IQY2 (Tyrosinase_Cu-bd domain-containing protein); A0A136IR69 (Galacturan 1,4-alpha-galacturonidase B); A0A136IRA2 (Pectin lyase fold/virulence factor); A0A136IRE6 (Uncharacterized protein); A0A136IRY4 (Major facilitator superfamily domain-containing protein); A0A136IS40 (Uncharacterized protein); A0A136IS68 (Major facilitator superfamily domain-containing protein); A0A136ISL4 (Major facilitator superfamily domain-containing protein); A0A136ISR9 (Uncharacterized protein); A0A136IST3 (Tyrosinase_Cu-bd domain-containing protein); A0A136ITE1 (Alpha-N-arabinofuranosidase); A0A136ITN0 (Uncharacterized protein); A0A136ITW3 (Major facilitator superfamily protein); A0A136IUM9 (Tyrosinase_Cu-bd domain-containing protein); A0A136IVH6 (Tyrosinase_Cu-bd domain-containing protein); A0A136IWU5 (Pectate lyase B); A0A136IXI1 (Major facilitator superfamily domain-containing protein); A0A136IZ20 (Glycoside hydrolase superfamily); A0A136IZ96 (Tyrosinase_Cu-bd domain-containing protein); A0A136J106 (Uncharacterized protein); A0A136J140 (Uncharacterized protein); A0A136J1C2 (Uncharacterized protein); A0A136J3Q5 (Uncharacterized protein); A0A136J4Z5 (Uncharacterized protein); A0A136J5J3 (Major facilitator superfamily transporter); A0A136J918 (Tyrosinase_Cu-bd domain-containing protein); A0A136J9K5 (Tyrosinase_Cu-bd domain-containing protein); A0A136J9N4 (Pal1 cell morphology protein-domain-containing protein); A0A136JC89 (Uncharacterized protein); A0A136JFC0 (Uncharacterized protein); A0A136JGI6 (ABC-2 type transporter-domain-containing protein); A0A136JHG4 (Glycoside hydrolase superfamily); A0A136JHG5 (Major facilitator superfamily domain-containing protein); A0A136JJA8 (Major facilitator superfamily transporter); A0A136JJL5 (Pectate lyase); A0A136JKK4 (Tyrosinase_Cu-bd domain-containing protein) -> Mixed, incl. Tyrosinase copper-binding domain, and Pectin lyase fold
